Glycolysis in Nicotiana benthamiana

Class: Carbohydrate degradation. Proteins placed by automatic annotation (unreviewed entries).

Other members. Genes: HXK1 (Q7XAF5)
